EMBL GEMs Derxia lacustris HL 12: Glutamate metabolism
Organism: Derxia lacustris HL 12
4 reactions and 6 genes.
The model file names no subsystems; reactions are grouped by the subsystem or pathway that their identifiers have in BiGG, VMH, KEGG or MetaCyc, so a group may be only a fragment of its pathway.

1. Glutamine synthetase, EC 6.3.1.2
   ATP + L-Glutamate + Ammonium → ADP + L-Glutamine + H+ + Phosphate  (cytosol)
   Genes: WP_085315262.1 or WP_085315504.1 or WP_085315947.1 or WP_085316271.1

2. Glutaminase, EC 6.3.5.5
   L-Glutamine + H2O → L-Glutamate + Ammonium  (cytosol)
   Genes: WP_085315523.1

3. Glutamate dehydrogenase  NAD, EC 1.4.1.4
   L-Glutamate + H2O + NAD+ → 2-Oxoglutarate + H+ + NADH + Ammonium  (cytosol)
   Genes: WP_085315025.1

4. Glutamate dehydrogenase (NADP), EC 1.4.1.4
   L-Glutamate + H2O + NADP+ ⇌ 2-Oxoglutarate + H+ + NADPH + Ammonium  (cytosol)
   Genes: WP_085315025.1

Genes: WP_085315262.1, WP_085315504.1, WP_085315947.1, WP_085316271.1, WP_085315025.1, WP_085315523.1